MapMan bin: Vesicle trafficking > post-Golgi trafficking > vesicle tethering > RAB-GTPase membrane association > RAB-GDI displacement factor (GDF) activities > A-class Rab-GDF protein
Species: Zoysia japonica ssp. nagirizaki
Database: MapMan bin assignment (PLAZA 5.0)
Identifier: 22.3.4.4.3.1
Parent bin: Vesicle trafficking > post-Golgi trafficking > vesicle tethering > RAB-GTPase membrane association > RAB-GDI displacement factor (GDF) activities

Genes assigned to this bin (2):
- Zjn_sc00012.1.g06080.1.sm.mkhc
- Zjn_sc00025.1.g03910.1.am.mkhc
